Gut microbiome atlas model msp_0491: Glutathione metabolism
Organism: unclassified Clostridiales 4 (metagenomic species pangenome msp_0491)
3 reactions.
The model file names no subsystems; reactions are grouped by the subsystem or pathway that their identifiers have in BiGG, VMH, KEGG or MetaCyc, so a group may be only a fragment of its pathway.

reaction | equation | compartment | EC | gene rule | PMID
rxn00198: Isocitrate:NADP+ oxidoreductase (decarboxylating) | NADP + Isocitrate → NADPH + CO2 + 2-Oxoglutarate | cytosol | 1.1.1.42 | - | -
rxn00350: glutathione hydralase (periplasmic) | H2O + GSH ⇌ L-Glutamate + Cys-Gly | cytosol | 2.3.2.2, 3.4.11.4 | - | -
rxn00650: membrane alanyl aminopeptidase | H2O + Cys-Gly ⇌ Glycine + L-Cysteine | cytosol | 3.4.11.2, 3.4.11.1, 3.4.11.23, 3.4.13.3 | - | -